Organism: Trifolium pratense
Source: MapMan bin assignment (PLAZA 5.0)

Genes assigned to this bin (2):
- TPR.G26310
- TPR.G8818

MapMan bin: Lipid metabolism > fatty acid biosynthesis > acetyl-CoA generation > plastidial pyruvate dehydrogenase complex > dihydrolipoamide acetyltransferase component E2
Identifier: 5.1.2.2.2
Parent bin: Lipid metabolism > fatty acid biosynthesis > acetyl-CoA generation > plastidial pyruvate dehydrogenase complex
